# Protein translocation > peroxisome > importomer translocation system > receptor export system > Pex1-Pex6 subcomplex

Organism: Oryza brachyantha
Source: MapMan bin assignment (PLAZA 5.0)

Protein translocation > peroxisome > importomer translocation system > receptor export system > Pex1-Pex6 subcomplex > component Pex1 (1):
- LOC102705838 (peroxisome biogenesis protein 1)

Protein translocation > peroxisome > importomer translocation system > receptor export system > Pex1-Pex6 subcomplex > component Pex6 (1):
OB04G32330

Identifier: 23.4.1.5.1
Parent bin: Protein translocation > peroxisome > importomer translocation system > receptor export system
Child terms with annotated genes: Protein translocation > peroxisome > importomer translocation system > receptor export system > Pex1-Pex6 subcomplex > component Pex1 (1); Protein translocation > peroxisome > importomer translocation system > receptor export system > Pex1-Pex6 subcomplex > component Pex6 (1)
